Glycogen biosynthesis in Bradyrhizobium cajani

Class: Glycan biosynthesis. Proteins placed by automatic annotation (unreviewed entries).

Member: glucose-1-phosphate adenylyltransferase (EC 2.7.7.27). Genes: glgC (GPL20_19640, A0A844TKW9)
  alpha-D-glucose 1-phosphate + ATP + H(+) = ADP-alpha-D-glucose + diphosphate [RHEA:12120]
Member: starch synthase (EC 2.4.1.21). Genes: glgA (GPL20_12605, A0A844T6M6), glgA (GPL20_19645, A0A844TJR2)
  [(1->4)-alpha-D-glucosyl](n) + ADP-alpha-D-glucose = [(1->4)-alpha-D-glucosyl](n+1) + ADP + H(+) [RHEA:18189]
Other members. Genes: glgB (GPL20_03265, A0A844T049)
